Rab11b
Organism: Rattus norvegicus (translated from human by orthology)
Identifier: O35509
Protein name: Ras-related protein Rab-11B

Regulation collected from pathway and interaction resources:
A0A0G2JSI8 regulates transcription of Rab11b [HTRIdb; PMID 20610535]
Binding partners, no direction known: Myo5b [HINT, HPRD, HuRI, SPIKE; PMID 11408590, 17507647, 16713569]; Optn [HPRD, Lit-BM-17; PMID 11495908, 24056041]; Rab11fip1 [HINT, Lit-BM-17, Wang; PMID 11495908, 33961781, 35271311, 26186194]; Rab11fip2 [HINT, HPRD, HuRI, IntAct, Lit-BM-17, Wang; PMID 11495908, 33961781, 35271311, 32296183, 26186194]; Sh3bp5l [HINT, HuRI, IntAct; PMID 33961781, 32296183]; Srebf2 [HPRD, SPIKE; PMID 16169070, 17145710]